Organism: Aegilops tauschii
Source: MapMan bin assignment (PLAZA 5.0)

Reader protein (5):
AET6Gv20453100, AET3Gv20282700, AET7Gv20867100, AET1Gv20287000, AET3Gv20975300

Ribonuclease (2):
AET7Gv20045400, AET5Gv20826200

Type-1A topoisomerase (1):
AET5Gv20649500

Plastidial hybrid helicase (1):
AET6Gv20927600

MapMan bin: RNA biosynthesis > RNA polymerase II-dependent transcription > transcription termination > R-loop removal
Identifier: 15.3.6.2
Parent bin: RNA biosynthesis > RNA polymerase II-dependent transcription > transcription termination
Child terms with annotated genes: RNA biosynthesis > RNA polymerase II-dependent transcription > transcription termination > R-loop removal > R-loop reader protein (ALBA1/2) (5); RNA biosynthesis > RNA polymerase II-dependent transcription > transcription termination > R-loop removal > ribonuclease (RNH1) (2); RNA biosynthesis > RNA polymerase II-dependent transcription > transcription termination > R-loop removal > type-1A topoisomerase (TOP3b) (1); RNA biosynthesis > RNA polymerase II-dependent transcription > transcription termination > R-loop removal > plastidial DNA:RNA hybrid helicase (RHON1) (1)
